Pathway: D-Amino acid metabolism - Thermobifida halotolerans
KEGG pathway thao00470
Organism: Thermobifida halotolerans (Prokaryotes > Bacteria > Actinomycetota > Thermobifida)
Projected from a reference pathway through KEGG orthologs, so not all of it need apply to this organism.
Class: Metabolism > Metabolism of other amino acids

Reactions
- cis-4-Hydroxy-D-proline => 1-Pyrroline-4-hydroxy-2-carboxylate. cis-4-Hydroxy-D-proline + Acceptor <=> 1-Pyrroline-4-hydroxy-2-carboxylate + Reduced acceptor (R11428, EC 1.5.99.-). Catalysed by D-hydroxyproline dehydrogenase subunit alpha: NI17_003765.
- 2,5-Dioxopentanoate => 2-Oxoglutarate. 2,5-Dioxopentanoate + NADP+ + H2O <=> 2-Oxoglutarate + NADPH + H+ (R00264, EC 1.2.1.26). Catalysed by 2,5-dioxopentanoate dehydrogenase: NI17_007150.
- D-Arginine => D-Ornithine. D-Arginine + H2O <=> D-Ornithine + Urea (R02458, EC 3.5.3.10). Catalysed by guanidinobutyrase / D-arginase: speB (NI17_020795).
- L-Alanine <=> D-Alanine (R00401, EC 5.1.1.1). Catalysed by alanine racemase: alr (NI17_015990).
- D-Alanine => D-Alanyl-D-alanine. ATP + 2 D-Alanine <=> ADP + Orthophosphate + D-Alanyl-D-alanine (R01150, EC 6.3.2.4). Catalysed by D-alanine-D-alanine ligase: NI17_000100, NI17_006175.
- D-Glutamine => D-Glutamate. D-Glutamine + H2O <=> D-Glutamate + Ammonia (R01579, EC 3.5.1.2). Catalysed by phosphoribosylformylglycinamidine synthase subunit PurQ / glutaminase: purQ (NI17_021130).
- D-Glutamate => UDP-N-acetylmuramoyl-L-alanyl-D-glutamate. ATP + UDP-N-acetylmuramoyl-L-alanine + D-Glutamate <=> ADP + Orthophosphate + UDP-N-acetylmuramoyl-L-alanyl-D-glutamate (R02783, EC 6.3.2.9). Catalysed by UDP-N-acetylmuramoylalanine--D-glutamate ligase: NI17_002955.
- L-Glutamate <=> D-Glutamate (R00260, EC 5.1.1.3). Catalysed by glutamate racemase: NI17_013355.
- D-Phenylalanine => Phenylpyruvate. D-Phenylalanine + H2O + Quinone <=> Phenylpyruvate + Ammonia + Hydroquinone (R01374, EC 1.4.5.1). Catalysed by D-amino-acid dehydrogenase: NI17_017300.
- LL-2,6-Diaminoheptanedioate <=> meso-2,6-Diaminoheptanedioate (R02735, EC 5.1.1.7). Catalysed by diaminopimelate epimerase: NI17_001185.
- meso-2,6-Diaminoheptanedioate => L-Lysine. meso-2,6-Diaminoheptanedioate <=> L-Lysine + CO2 (R00451, EC 4.1.1.20). Catalysed by diaminopimelate decarboxylase: NI17_009530, lysA (NI17_014995).
